Organism: Rickettsiales endosymbiont of Stachyamoeba lipophora RICK01, genome GCF_003932735.1 (Alphaproteobacteria); 9 of 23 orthologous groups of one pathway present.

- AroG2, 3-deoxy-D-arabino-heptulosonate 7-phosphate (DAHP) synthase (COG3200; EC 2.5.1.54): EF513_RS05565 (WP_125216418.1, 373 aa)
- AroB, 3-dehydroquinate synthetase (COG0337; EC 4.2.3.4): EF513_RS03490 (WP_164503814.1, 335 aa)
- AroQ, 3-dehydroquinate dehydratase (COG0757; EC 4.2.1.10): EF513_RS01350 (WP_125215622.1, 143 aa)
- AroE, Shikimate 5-dehydrogenase (COG0169; EC 1.1.1.25): EF513_RS03945 (WP_125216118.1, 276 aa)
- AroK, Shikimate kinase (COG0703; EC 2.7.1.71): EF513_RS03495 (WP_125216031.1, 179 aa)
- AroA, 5-enolpyruvylshikimate-3-phosphate synthase (COG0128; EC 2.5.1.19): EF513_RS04745 (WP_125216267.1, 436 aa)
- AroC, Chorismate synthase (COG0082; EC 4.2.3.5): EF513_RS06555 (WP_125216599.1, 352 aa)
- TrpE, Anthranilate/para-aminobenzoate synthases component I (COG0147): EF513_RS06605 (WP_125216608.1, 424 aa)
- PabA, Anthranilate/para-aminobenzoate synthase component II (glutamine amidotransferase) (COG0512): EF513_RS02750 (WP_125215891.1, 196 aa)
Not found in this genome: AroGA (COG2876), AroG1 (COG0722), AroD (COG0710), AroK2 (COG1685), PheA (COG1605), AroH (COG4401), PheA2 (COG0077), TyrA (COG0287), TrpD (COG0547), TrpF (COG0135), TrpC (COG0134), TrpA (COG0159), TrpB (COG0133), TrpB2 (COG1350)

Pathway or system: Aromatic amino acid biosynthesis.
